N(7)-methylguanine-tRNA biosynthesis in Constantimarinum furrinae

Class: tRNA modification. Proteins placed by automatic annotation (unreviewed entries).

Member: tRNA (guanine(46)-N(7))-methyltransferase (EC 2.1.1.33). Genes: trmB (ALE3EI_0636, A0A7G8PS98)
  guanosine(46) in tRNA + S-adenosyl-L-methionine = N(7)-methylguanosine(46) in tRNA + S-adenosyl-L-homocysteine [RHEA:42708]
